GDP-L-fucose biosynthesis via de novo pathway in Segetibacter aerophilus

Class: Nucleotide-sugar biosynthesis. Proteins placed by automatic annotation (unreviewed entries).

Sub-pathway: GDP-L-fucose from GDP-alpha-D-mannose
Step 2 of 2: GDP-L-fucose synthase (EC 1.1.1.271). Genes: fcl (SAE01_24090, A0A512BD74)
  GDP-beta-L-fucose + NADP(+) = GDP-4-dehydro-alpha-D-rhamnose + NADPH + H(+) [RHEA:18885]
